A KEGG organism pathway
Organism: Ectothiorhodospira sp. BSL-9 (Prokaryotes > Bacteria > other Gammaproteobacteria > Ectothiorhodospira)
The steps and any description are KEGG's general ones. This genome's genes are matched to them by orthology.
Only part of this genome's gene assignments is listed here.

Reaction sequence 1:
(1) Malonyl-[acyl-carrier protein] => Malonyl-[acp] methyl ester. S-Adenosyl-L-methionine + Malonyl-[acyl-carrier protein] <=> S-Adenosyl-L-homocysteine + Malonyl-[acp] methyl ester (R09543, EC 2.1.1.197). Catalysed by malonyl-CoA O-methyltransferase: ECTOBSL9_0536.
(2) Malonyl-[acp] methyl ester => 3-Ketoglutaryl-[acp] methyl ester. Malonyl-[acp] methyl ester + Malonyl-[acyl-carrier protein] <=> 3-Ketoglutaryl-[acp] methyl ester + CO2 + Acyl-carrier protein (R10115, EC 2.3.1.179). Catalysed by 3-oxoacyl-[acyl-carrier-protein] synthase II: ECTOBSL9_2690.
(3) 3-Ketoglutaryl-[acp] methyl ester => 3-Hydroxyglutaryl-[acp] methyl ester. 3-Ketoglutaryl-[acp] methyl ester + NADPH + H+ <=> 3-Hydroxyglutaryl-[acp] methyl ester + NADP+ (R10116, EC 1.1.1.100). Catalysed by 3-oxoacyl-[acyl-carrier protein] reductase: fabG (ECTOBSL9_2692).
(4) 3-Hydroxyglutaryl-[acp] methyl ester => Enoylglutaryl-[acp] methyl ester. 3-Hydroxyglutaryl-[acp] methyl ester <=> Enoylglutaryl-[acp] methyl ester + H2O (R10117, EC 4.2.1.59). Catalysed by 3-hydroxyacyl-[acyl-carrier-protein] dehydratase: ECTOBSL9_2444.
(5) Enoylglutaryl-[acp] methyl ester => Glutaryl-[acp] methyl ester. Enoylglutaryl-[acp] methyl ester + NADPH + H+ <=> Glutaryl-[acp] methyl ester + NADP+ (R10118, EC 1.3.1.10). Catalysed by enoyl-[acyl-carrier protein] reductase I: ECTOBSL9_0190, ECTOBSL9_2664.
(6) Glutaryl-[acp] methyl ester => 3-Ketopimeloyl-[acp] methyl ester. Glutaryl-[acp] methyl ester + Malonyl-[acyl-carrier protein] <=> 3-Ketopimeloyl-[acp] methyl ester + CO2 + Acyl-carrier protein (R10119, EC 2.3.1.179). Catalysed by 3-oxoacyl-[acyl-carrier-protein] synthase II: ECTOBSL9_2690.
(7) 3-Ketopimeloyl-[acp] methyl ester => 3-Hydroxypimeloyl-[acp] methyl ester. 3-Ketopimeloyl-[acp] methyl ester + NADPH + H+ <=> 3-Hydroxypimeloyl-[acp] methyl ester + NADP+ (R10120, EC 1.1.1.100). Catalysed by 3-oxoacyl-[acyl-carrier protein] reductase: fabG.
(8) 3-Hydroxypimeloyl-[acp] methyl ester => Enoylpimeloyl-[acp] methyl ester. 3-Hydroxypimeloyl-[acp] methyl ester <=> Enoylpimeloyl-[acp] methyl ester + H2O (R10121, EC 4.2.1.59). Catalysed by 3-hydroxyacyl-[acyl-carrier-protein] dehydratase: ECTOBSL9_2444.
(9) Enoylpimeloyl-[acp] methyl ester => Pimeloyl-[acyl-carrier protein] methyl ester. Enoylpimeloyl-[acp] methyl ester + NADPH + H+ <=> Pimeloyl-[acyl-carrier protein] methyl ester + NADP+ (R10122, EC 1.3.1.10). Catalysed by enoyl-[acyl-carrier protein] reductase I: ECTOBSL9_0190, ECTOBSL9_2664.
(10) Pimeloyl-[acyl-carrier protein] methyl ester => Pimeloyl-[acyl-carrier protein]. Pimeloyl-[acyl-carrier protein] methyl ester + H2O <=> Pimeloyl-[acyl-carrier protein] + Methanol (R09725, EC 3.1.1.85). Catalysed by pimeloyl-[acyl-carrier protein] methyl ester esterase: ECTOBSL9_0537.

Reaction sequence 2:
(1) Pimeloyl-[acyl-carrier protein] => 8-Amino-7-oxononanoate. Pimeloyl-[acyl-carrier protein] + L-Alanine <=> 8-Amino-7-oxononanoate + Acyl-carrier protein + CO2 (R10124, EC 2.3.1.47). Catalysed by 8-amino-7-oxononanoate synthase: ECTOBSL9_0934.
(2) New starting compound: Pimeloyl-CoA => 8-Amino-7-oxononanoate. Pimeloyl-CoA + L-Alanine <=> 8-Amino-7-oxononanoate + CoA + CO2 (R03210, EC 2.3.1.47). Catalysed by 8-amino-7-oxononanoate synthase: ECTOBSL9_0934.
(3) 8-Amino-7-oxononanoate => 7,8-Diaminononanoate. S-Adenosyl-L-methionine + 8-Amino-7-oxononanoate <=> S-Adenosyl-4-methylthio-2-oxobutanoate + 7,8-Diaminononanoate (R03231, EC 2.6.1.62). Catalysed by adenosylmethionine---8-amino-7-oxononanoate aminotransferase: ECTOBSL9_2681.
(4) 7,8-Diaminononanoate => Dethiobiotin. ATP + 7,8-Diaminononanoate + CO2 <=> ADP + Orthophosphate + Dethiobiotin (R03182, EC 6.3.3.3). Catalysed by dethiobiotin synthetase: ECTOBSL9_0778.
(5) Dethiobiotin => Biotin. Dethiobiotin + Sulfur donor + 2 S-Adenosyl-L-methionine + 2 e- + 2 H+ <=> Biotin + 2 L-Methionine + 2 5'-Deoxyadenosine (R01078, EC 2.8.1.6). Catalysed by biotin synthase: ECTOBSL9_0935.

Further reactions:
  8-Amino-7-(carboxyamino)nonanoate => Dethiobiotin. 8-Amino-7-(carboxyamino)nonanoate + ATP <=> Dethiobiotin + ADP + Orthophosphate (R12934, EC 6.3.3.3). Catalysed by dethiobiotin synthetase: ECTOBSL9_0778.
  Biotin => Biotinyl-5'-AMP. ATP + Biotin <=> Diphosphate + Biotinyl-5'-AMP (R01074, EC 6.3.4.15). Catalysed by BirA family transcriptional regulator, biotin operon repressor / biotin---[acetyl-CoA-carboxylase] ligase: ECTOBSL9_1433.
  Biotinyl-5'-AMP => Holo-[carboxylase]. Biotinyl-5'-AMP + Apo-[carboxylase] <=> AMP + Holo-[carboxylase] (R05145, EC 6.3.4.15). Catalysed by BirA family transcriptional regulator, biotin operon repressor / biotin---[acetyl-CoA-carboxylase] ligase: ECTOBSL9_1433.

Name of this pathway: Biotin metabolism - Ectothiorhodospira sp. BSL-9
KEGG pathway ebs00780
Class: Metabolism > Metabolism of cofactors and vitamins

Modules complete in this genome:
  Biotin biosynthesis, pimeloyl-ACP/CoA => biotin (M00123)
  Pimeloyl-ACP biosynthesis, BioC-BioH pathway, malonyl-ACP => pimeloyl-ACP (M00572)
